Organism: Zoysia japonica ssp. nagirizaki
Source: MapMan bin assignment (PLAZA 5.0)

Scaffold component Nop58 (1):
Zjn_sc00044.1.g04240.1.am.mkhc

Component Snu13 (2):
Zjn_sc00002.1.g08780.1.sm.mkhc, Zjn_sc00003.1.g06700.1.sm.mkhc

Auxiliary assembly component NUFIP (1):
Zjn_sc00009.1.g08810.1.sm.mkhc

MapMan bin: Protein biosynthesis > ribosome biogenesis > rRNA biosynthesis > post-transcriptional rRNA modification > methylation > C/D small nucleolar ribonucleoprotein (snoRNP) rRNA methylation complex
Identifier: 17.1.1.2.1.5
Parent bin: Protein biosynthesis > ribosome biogenesis > rRNA biosynthesis > post-transcriptional rRNA modification > methylation
Child terms with annotated genes: Protein biosynthesis > ribosome biogenesis > rRNA biosynthesis > post-transcriptional rRNA modification > methylation > C/D small nucleolar ribonucleoprotein (snoRNP) rRNA methylation complex > snoRNP scaffold component Nop58 (1); Protein biosynthesis > ribosome biogenesis > rRNA biosynthesis > post-transcriptional rRNA modification > methylation > C/D small nucleolar ribonucleoprotein (snoRNP) rRNA methylation complex > component Snu13 (2); Protein biosynthesis > ribosome biogenesis > rRNA biosynthesis > post-transcriptional rRNA modification > methylation > C/D small nucleolar ribonucleoprotein (snoRNP) rRNA methylation complex > auxiliary assembly component NUFIP (1)
